F775_30589 targets
Aegilops tauschii, PlantRegMap

Method: promoter scan with the factor's binding motif, no further support

Genes with the motif in their promoter (453):
EPlATAG00000000282, EPlATAG00000000342, EPlATAG00000000404, EPlATAG00000000453, EPlATAG00000000534, EPlATAG00000000738, EPlATAG00000001352, EPlATAG00000001462, EPlATAG00000001674, EPlATAG00000001712, EPlATAG00000001783, EPlATAG00000001822, EPlATAG00000002064, EPlATAG00000002173, EPlATAG00000002218, EPlATAG00000002264, EPlATAG00000002364, EPlATAG00000002399, EPlATAG00000002587, EPlATAG00000002725, EPlATAG00000002920, EPlATAG00000002959, EPlATAG00000003056, F775_00171, F775_00282,
F775_00411, F775_00428, F775_00750, F775_00790, F775_00815, F775_00847, F775_00875, F775_00984, F775_00988, F775_00993, F775_01051, F775_01386, F775_01730, F775_01840, F775_01885, F775_01899, F775_02079, F775_02132, F775_02193, F775_02195, F775_02231, F775_02318, F775_02327, F775_02334, F775_02388,
F775_02477, F775_02629, F775_02710, F775_02766, F775_02774, F775_02875, F775_02985, F775_03036, F775_03056, F775_03059, F775_03072, F775_03138, F775_03210, F775_03232, F775_03239, F775_03250, F775_03280, F775_03369, F775_03440, F775_03480, F775_03583, F775_03731, F775_03884, F775_03906, F775_03930,
F775_04044, F775_04047, F775_04101, F775_04127, F775_04242, F775_04246, F775_04251, F775_04287, F775_04321, F775_04370, F775_04384, F775_04430, F775_04479, F775_04488, F775_04495, F775_04780, F775_04847, F775_04970, F775_05043, F775_05170, F775_05194, F775_05213, F775_05263, F775_05485, F775_05492,
F775_05525, F775_05628, F775_05761, F775_05819, F775_05822, F775_06004, F775_06005, F775_06217, F775_06314, F775_06377, F775_06439, F775_06504, F775_06536, F775_06702, F775_06723, F775_06734, F775_07119, F775_07122, F775_07177, F775_07251, F775_07269, F775_07338, F775_07499, F775_07535, F775_07680,
F775_07681, F775_07755, F775_07792, F775_07814, F775_07887, F775_08497, F775_08774, F775_08934, F775_08975, F775_09128, F775_09135, F775_09206, F775_09239, F775_09290, F775_09316, F775_09338, F775_09528, F775_09624, F775_09660, F775_09720, F775_09829, F775_09848, F775_09999, F775_10105, F775_10262,
F775_10598, F775_10753, F775_10884, F775_11108, F775_11119, F775_11123, F775_11267, F775_11359, F775_11379, F775_11549, F775_11643, F775_11644, F775_11814, F775_11866, F775_11905, F775_11940, F775_12120, F775_12143, F775_12241, F775_12277, F775_12386, F775_12693, F775_12845, F775_12880, F775_12976,
F775_13025, F775_13092, F775_13141, F775_13159, F775_13353, F775_13388, F775_13447, F775_13509, F775_13542, F775_13607, F775_13642, F775_13683, F775_13721, F775_13922, F775_13925, F775_14029, F775_14147, F775_14153, F775_14169, F775_14321, F775_14477, F775_14514, F775_14659, F775_14714, F775_14833,
F775_14856, F775_15052, F775_15064, F775_15183, F775_15250, F775_15315, F775_15340, F775_15343, F775_15446, F775_15509, F775_15542, F775_15577, F775_15846, F775_15874, F775_15895, F775_15938, F775_16145, F775_16315, F775_16376, F775_16377, F775_16729, F775_16731, F775_16844, F775_16893, F775_16897,
F775_16909, F775_16941, F775_17062, F775_17235, F775_17253, F775_17277, F775_17385, F775_17617, F775_17819, F775_17919, F775_18071, F775_18228, F775_18390, F775_18586, F775_18587, F775_18590, F775_18612, F775_18930, F775_18956, F775_18982, F775_19200, F775_19261, F775_19317, F775_19544, F775_19597,
F775_19664, F775_19750, F775_19788, F775_19834, F775_20015, F775_20033, F775_20234, F775_20235, F775_20459, F775_20582, F775_20686, F775_20707, F775_20752, F775_20768, F775_20771, F775_20928, F775_20939, F775_20977, F775_21133, F775_21226, F775_21443, F775_21576, F775_21650, F775_21703, F775_21838,
F775_21932, F775_22198, F775_22450, F775_22533, F775_22548, F775_22582, F775_22625, F775_22684, F775_23096, F775_23177, F775_23373, F775_23419, F775_23460, F775_23570, F775_23602, F775_23698, F775_23808, F775_23828, F775_23834, F775_23908, F775_24239, F775_24268, F775_24334, F775_24342, F775_24467,
F775_24507, F775_24584, F775_24590, F775_24640, F775_24714, F775_24870, F775_25056, F775_25247, F775_25252, F775_25566, F775_25581, F775_25714, F775_25772, F775_25879, F775_25915, F775_25973, F775_25980, F775_26046, F775_26231, F775_26385, F775_26406, F775_26557, F775_26558, F775_26596, F775_26626,
F775_26686, F775_26765, F775_26878, F775_26879, F775_26903, F775_27029, F775_27178, F775_27437, F775_27527, F775_27625, F775_27637, F775_27645, F775_27695, F775_27702, F775_27745, F775_27756, F775_27767, F775_27917, F775_27976, F775_27981, F775_28087, F775_28219, F775_28247, F775_28254, F775_28522,
F775_28650, F775_28688, F775_28893, F775_28966, F775_29312, F775_29352, F775_29408, F775_29450, F775_29556, F775_29604, F775_29657, F775_29761, F775_29796, F775_29850, F775_29853, F775_29859, F775_29940, F775_30024, F775_30053, F775_30087, F775_30094, F775_30217, F775_30332, F775_30381, F775_30485,
F775_30604, F775_30669, F775_30720, F775_30840, F775_30892, F775_30911, F775_30958, F775_31134, F775_31238, F775_31302, F775_31370, F775_31677, F775_31684, F775_31820, F775_31831, F775_32000, F775_32012, F775_32019, F775_32035, F775_32052, F775_32123, F775_32129, F775_32214, F775_32280, F775_32291,
F775_32653, F775_32763, F775_32777, F775_32818, F775_32910, F775_32944, F775_32967, F775_32995, F775_33058, F775_33086, F775_33144, F775_33278, F775_42366, F775_42378, F775_42434, F775_42436, F775_42441, F775_42596, F775_42603, F775_42621, F775_42631, F775_42672, F775_42729, F775_42855, F775_42888,
F775_43065, F775_43092, F775_43145, F775_43222, F775_43236, F775_43272, F775_43293, F775_43350, F775_43431, F775_43459, F775_43474, F775_43496, F775_43571, F775_43639, F775_43655, F775_43774, F775_43814, F775_43819, F775_43861, F775_43940, F775_43952, F775_43954, F775_43985, F775_52465, F775_52477,
F775_52587, F775_52694, F775_52707
